Streptococcus pyogenes emm55
============================

Carbohydrate-active enzymes of this genome, by CAZy family (locus or protein name [GenBank protein]).
Taxonomy ID: 1314
Lineage: cellular organisms; Bacteria; Bacillati; Bacillota; Bacilli; Lactobacillales; Streptococcaceae; Streptococcus
Glycoside Hydrolases (GH) in 26 proteins; GlycosylTransferases (GT) in 15 proteins; Polysaccharide Lyases (PL) in 4 proteins; Carbohydrate Esterases (CE) in 2 proteins; Carbohydrate-Binding Modules (CBM) in 3 proteins

GH1 (4): ETT69_05725 [QCK32298.1]; ETT69_08415 (LacG) [QCK32774.1]; ETT69_02750 [QCK31749.1]; ETT69_06735 [QCK32475.1]
GH2 (2): ETT69_06695 [QCK32467.1]; ETT69_05955 [QCK32329.1]
GH3 (1): ETT69_05920 [QCK32322.1]
GH13 (2): ETT69_09155 (TreC) [QCK32906.1]; ETT69_08640 [QCK32818.1]
GH18 (1): ETT69_07670 [QCK32638.1]
GH23 (1): ETT69_04955 [QCK32152.1]
GH25 (2): ETT69_07735 [QCK32650.1]; ETT69_02850 [QCK31769.1]
GH32 (1): ETT69_07680 [QCK32640.1]
GH38 (1): ETT69_06755 [QCK32479.1]
GH73 (4): ETT69_03965 [QCK31977.1]; ETT69_03380 [QCK31871.1]; ETT69_03970 [QCK31978.1]; ETT69_07485 [QCK32602.1]
GH77 (1): ETT69_05615 (MalQ) [QCK32277.1]
GH84 (1): ETT69_06740 [QCK32476.1]
GH88 (1): ETT69_02955 [QCK31789.1]
GH125 (1): ETT69_06750 [QCK32478.1]
GH170 (1): ETT69_05720 [QCK32297.1]
GHnc (1): ETT69_09555 [QCK32981.1]
GT2 (5): ETT69_03665 [QCK31921.1]; ETT69_09595 [QCK32989.1]; ETT69_03680 [QCK31923.1]; ETT69_03695 [QCK31926.1]; ETT69_02485 [QCK31702.1]
GT4 (3): ETT69_02510 [QCK31707.1]; ETT69_03660 [QCK31920.1]; ETT69_02515 [QCK31708.1]
GT28 (1): ETT69_06420 [QCK32416.1]
GT35 (1): ETT69_05610 (GlgP) [QCK32276.1]
GT51 (3): ETT69_07010 [QCK32514.1]; ETT69_00645 [QCK31369.1]; ETT69_09005 [QCK32880.1]
GT81 (1): ETT69_02620 [QCK31726.1]
GT119 (1): ETT69_02880 [QCK31774.1]
PL8 (1): ETT69_04440 [QCK32061.1]
PL12 (1): ETT69_02935 [QCK31785.1]
PL16 (2): ETT69_03350 [QCK31865.1]; ETT69_07765 [QCK32656.1]
CE4 (1): ETT69_06025 [QCK32342.1]
CE9 (1): ETT69_07185 (NagA) [QCK32548.1]
CBM41+CBM41+CBM48+GH13 (1): ETT69_08630 [QCK32816.1]
CBM50 (1): ETT69_02320 [QCK31675.1]